MapMan bin: Protein translocation > chloroplast > inner envelope TIC translocation system > AAA-ATPase motor complex > FtsH12-FtsHi subcomplex
Species: Arabidopsis thaliana
Database: MapMan bin assignment (MapMan store resource 532)
Identifier: 23.1.3.4.1
Parent bin: Protein translocation > chloroplast > inner envelope TIC translocation system > AAA-ATPase motor complex
Child terms with annotated genes: Protein translocation > chloroplast > inner envelope TIC translocation system > AAA-ATPase motor complex > FtsH12-FtsHi subcomplex > component FtsH12 (1); Protein translocation > chloroplast > inner envelope TIC translocation system > AAA-ATPase motor complex > FtsH12-FtsHi subcomplex > component FtsHi (3)

Protein translocation > chloroplast > inner envelope TIC translocation system > AAA-ATPase motor complex > FtsH12-FtsHi subcomplex > component FtsH12 (1):
- FTSH12 (FTSH protease 12)

Protein translocation > chloroplast > inner envelope TIC translocation system > AAA-ATPase motor complex > FtsH12-FtsHi subcomplex > component FtsHi (3):
- AT3G02450 (cell division protein ftsH)
- EMB2083 (AAA-type ATPase family protein)
- EMB3144 (AAA-type ATPase family protein)
